Organism: Capsicum annuum
Source: MapMan bin assignment (PLAZA 5.0)

Genes assigned to this bin (1):
- CAN.G998.13

MapMan bin: Protein modification > glycosylation > O-linked glycosylation > hydroxyproline O-linked glycosylation > arabinosyltransferase (XEG113)
Identifier: 18.1.2.1.3
Parent bin: Protein modification > glycosylation > O-linked glycosylation > hydroxyproline O-linked glycosylation
